A KEGG organism pathway
Organism: Chlamydia avium (Prokaryotes > Bacteria > Chlamydiota > Chlamydia)
Projected from a reference pathway through KEGG orthologs, so not all of it need apply to this organism.

## Reactions
  Nicotinate D-ribonucleotide => Nicotinate D-ribonucleoside. Nicotinate D-ribonucleotide + H2O <=> Nicotinate D-ribonucleoside + Orthophosphate (R03346, EC 3.1.3.5). Catalysed by 5'/3'-nucleotidase: surE (M832_03340).
  Nicotinamide D-ribonucleotide => Nicotinamide-beta-riboside. Nicotinamide D-ribonucleotide + H2O <=> Nicotinamide-beta-riboside + Orthophosphate (R02323, EC 3.1.3.5). Catalysed by 5'/3'-nucleotidase: surE.

The pathway described above: Nicotinate and nicotinamide metabolism - Chlamydia avium
KEGG pathway cav00760
Class: Metabolism > Metabolism of cofactors and vitamins
